Organism: Persephonella marina EX-H1. Proteins placed by automatic annotation (unreviewed entries).

Sub-pathway: 1-deoxy-D-xylulose 5-phosphate from D-glyceraldehyde 3-phosphate and pyruvate
Step 1 of 1: 1-deoxy-D-xylulose-5-phosphate synthase (EC 2.2.1.7). Genes: dxs (PERMA_0368, C0QTZ4)
  D-glyceraldehyde 3-phosphate + pyruvate + H(+) = 1-deoxy-D-xylulose 5-phosphate + CO2 [RHEA:12605]

Pathway: 1-deoxy-D-xylulose 5-phosphate biosynthesis (metabolic intermediate biosynthesis) in Persephonella marina EX-H1.
